Glycine and Serine Metabolism in Niastella vici DJ57
Subsystem of EMBL GEMs Niastella vici DJ57, a genome-scale metabolic model of Niastella vici DJ57. It holds 9 reactions and 12 genes.
The model file names no subsystems; reactions are grouped by the subsystem or pathway that their identifiers have in BiGG, VMH, KEGG or MetaCyc, so a group may be only a fragment of its pathway.

reaction | equation | compartment | EC | gene rule | PMID
DSERDHr: D-serine dehydrogenase | NADP+ + D-Serine <-> 2-Aminomalonate semialdehyde + H+ + NADPH | cytosol | - | WP_081149737.1 | -
LSERDHr: L-serine dehydrogenase | NADP+ + L-Serine <-> 2-Aminomalonate semialdehyde + H+ + NADPH | cytosol | 1.1.1.276 | WP_081147478.1 or WP_081149737.1 | -
GLYCK2: Glycerate kinase | ATP + (R)-Glycerate -> D-Glycerate 2-phosphate + ADP + H+ | cytosol | 2.7.1.31 | WP_081152165.1 | -
PGCD: Phosphoglycerate dehydrogenase | 3-Phospho-D-glycerate + NAD+ -> 3-Phosphohydroxypyruvate + H+ + NADH | cytosol | 1.1.1.95 | WP_081145199.1 or WP_081152246.1 or WP_081153787.1 | -
PSERT: Phosphoserine transaminase | 3-Phosphohydroxypyruvate + L-Glutamate -> 2-Oxoglutarate + O-Phospho-L-serine | cytosol | 2.6.1.52 | WP_081145865.1 | -
PSP_L: Phosphoserine phosphatase (L-serine) | H2O + O-Phospho-L-serine -> Phosphate + L-Serine | cytosol | 3.1.3.3 | WP_081149829.1 | -
GHMT2r: Glycine hydroxymethyltransferase, reversible | L-Serine + 5,6,7,8-Tetrahydrofolate <-> Glycine + H2O + 5,10-Methylenetetrahydrofolate | cytosol | 2.1.2.1 | WP_081152226.1 | -
GLYAT: Glycine C-acetyltransferase | Acetyl-CoA + Glycine <-> L-2-Amino-3-oxobutanoate + CoA | cytosol | 2.3.1.37 | WP_081144671.1 or WP_081156151.1 | -
SERD_L: L-serine deaminase | L-Serine -> Ammonium + Pyruvate | cytosol | 4.3.1.19 | WP_081154733.1 | -

Genes: WP_081149737.1, WP_081152226.1, WP_081144671.1, WP_081156151.1, WP_081152165.1, WP_081147478.1, WP_081145199.1, WP_081152246.1, WP_081153787.1, WP_081145865.1, WP_081149829.1, WP_081154733.1